Organism: Rhizopus delemar RA 99-880. Proteins placed by automatic annotation (unreviewed entries).

Sub-pathway: D-ribose 5-phosphate from D-ribulose 5-phosphate (non-oxidative stage)
Step 1 of 1: ribose-5-phosphate isomerase (EC 5.3.1.6). Genes: RO3G_11678 (I1CET7)
  aldehydo-D-ribose 5-phosphate = D-ribulose 5-phosphate [RHEA:14657]

Sub-pathway: D-glyceraldehyde 3-phosphate and beta-D-fructose 6-phosphate from D-ribose 5-phosphate and D-xylulose 5-phosphate (non-oxidative stage)
Step 2 of 3: transaldolase (EC 2.2.1.2). Genes: RO3G_02914 (I1BPT0), RO3G_11596 (I1CEK5)
  D-sedoheptulose 7-phosphate + D-glyceraldehyde 3-phosphate = D-erythrose 4-phosphate + beta-D-fructose 6-phosphate [RHEA:17053]

Sub-pathway: D-ribulose 5-phosphate from D-glucose 6-phosphate (oxidative stage)
Step 1 of 3: glucose-6-phosphate dehydrogenase (NADP(+)) (EC 1.1.1.49); glucose-6-phosphate dehydrogenase [NAD(P)(+)] (EC 1.1.1.363). Genes: RO3G_05798 (I1BY13), RO3G_09889 (I1C9P9), RO3G_15311 (I1CQ70), RO3G_17071 (I1CUY4)
  D-glucose 6-phosphate + NADP(+) = 6-phospho-D-glucono-1,5-lactone + NADPH + H(+) [RHEA:15841]
Step 2 of 3: 6-phosphogluconolactonase (EC 3.1.1.31). Genes: RO3G_00354 (I1BHH0)
  6-phospho-D-glucono-1,5-lactone + H2O = 6-phospho-D-gluconate + H(+) [RHEA:12556]
Step 3 of 3: phosphogluconate dehydrogenase (NADP(+)-dependent, decarboxylating) (EC 1.1.1.44). Genes: RO3G_01672 (I1BL88), RO3G_03045 (I1BQ61), RO3G_04863 (I1BVC8)
  6-phospho-D-gluconate + NADP(+) = D-ribulose 5-phosphate + CO2 + NADPH [RHEA:10116]

Sub-pathway: D-xylulose 5-phosphate from D-ribulose 5-phosphate (non-oxidative stage)
Step 1 of 1: ribulose-phosphate 3-epimerase (EC 5.1.3.1). Genes: RO3G_08745 (I1C6G0)
  D-ribulose 5-phosphate = D-xylulose 5-phosphate [RHEA:13677]

Pathway: pentose phosphate pathway (carbohydrate degradation) in Rhizopus delemar RA 99-880.
